Regulon: LPERR03G01640 targets (part 1 of 5)
Species: Leersia perrieri
Database: PlantRegMap
Method: promoter scan with the factor's binding motif, no further support

Genes with the motif in their promoter (8267):
LPERR06G23090, LPERR01G26530, LPERR08G01590, LPERR02G20570, LPERR05G18510, LPERR06G20480, LPERR10G14590, LPERR02G26270, LPERR10G08910, LPERR01G27200, LPERR04G01680, LPERR05G04710, LPERR10G02120, LPERR07G07240, LPERR03G06510, LPERR06G02200, LPERR02G15540, LPERR06G19580, LPERR12G14500, LPERR06G09870, EPlLPEG00000000283, LPERR02G12830, LPERR07G14320, LPERR10G07020, LPERR09G11070,
LPERR01G39050, LPERR03G31540, LPERR01G00930, LPERR07G23670, LPERR02G05240, EPlLPEG00000001086, LPERR01G21170, LPERR01G36460, LPERR01G35060, EPlLPEG00000001914, EPlLPEG00000000209, LPERR05G00890, LPERR03G26600, LPERR03G03230, LPERR03G32200, LPERR05G13820, LPERR09G12930, LPERR11G17900, LPERR06G04060, LPERR06G17600, LPERR01G04710, LPERR10G12380, EPlLPEG00000001806, LPERR04G14190, LPERR03G09860,
LPERR12G00850, LPERR08G08310, LPERR02G05250, LPERR10G09720, LPERR09G02290, LPERR10G06730, LPERR07G04360, LPERR04G16290, LPERR09G06530, LPERR09G12230, LPERR09G15110, LPERR05G05950, LPERR01G04740, LPERR03G33470, LPERR09G00490, LPERR03G14140, LPERR07G06350, LPERR08G00560, LPERR08G01050, LPERR11G00960, LPERR04G25510, LPERR03G31880, LPERR12G12380, LPERR04G11380, LPERR04G19290,
LPERR02G13360, LPERR11G15060, LPERR02G27440, LPERR02G15830, LPERR11G00320, LPERR12G04550, LPERR02G26390, LPERR03G26200, LPERR09G15610, LPERR02G02190, LPERR08G03400, LPERR08G06780, LPERR04G10350, LPERR01G39590, LPERR05G01640, LPERR09G08680, LPERR08G17480, LPERR06G14680, LPERR01G36810, LPERR01G11750, LPERR11G10540, LPERR01G39720, EPlLPEG00000001551, LPERR02G14480, LPERR10G13710,
LPERR01G00780, LPERR06G00760, LPERR03G20200, LPERR07G01360, LPERR03G00600, LPERR01G32970, LPERR05G05760, LPERR12G04080, LPERR10G06690, LPERR10G07740, LPERR03G26630, LPERR07G19900, LPERR02G13690, LPERR10G00760, LPERR06G07070, LPERR04G06000, LPERR03G27900, LPERR01G22860, LPERR02G17700, LPERR01G14410, LPERR01G20780, LPERR07G14020, LPERR02G16440, LPERR01G32450, LPERR11G17570,
LPERR03G24530, LPERR06G15020, LPERR05G05540, LPERR03G20780, LPERR03G06670, LPERR04G09250, LPERR07G02840, LPERR03G24720, LPERR06G22520, LPERR11G11950, LPERR08G04960, LPERR11G07770, LPERR03G00100, LPERR08G10880, LPERR08G17970, LPERR01G24340, LPERR10G06650, LPERR11G19600, LPERR01G30220, LPERR02G28850, LPERR03G02910, LPERR06G10690, LPERR01G05490, LPERR08G05540, LPERR02G20650,
LPERR04G11250, LPERR12G03850, LPERR05G18260, LPERR01G17780, LPERR09G08890, LPERR08G16250, LPERR05G17240, LPERR03G19840, EPlLPEG00000000653, LPERR11G16640, LPERR03G34720, LPERR11G20540, LPERR06G01680, LPERR05G17580, LPERR04G11190, LPERR06G14510, LPERR07G10560, LPERR10G00640, LPERR08G02650, LPERR05G05580, LPERR05G20530, LPERR02G07650, LPERR05G20050, EPlLPEG00000001956, LPERR03G28210,
LPERR08G13750, LPERR07G23290, LPERR08G01450, LPERR12G10200, LPERR03G23190, EPlLPEG00000001004, LPERR03G00370, LPERR03G00470, LPERR10G15250, LPERR05G19740, LPERR06G18970, LPERR01G36920, LPERR08G05600, LPERR05G09530, LPERR01G20610, LPERR10G02300, LPERR02G10040, LPERR02G00380, LPERR06G01600, LPERR09G01360, LPERR10G02460, LPERR03G34510, LPERR01G25950, LPERR03G26820, LPERR01G10270,
LPERR01G23270, EPlLPEG00000000068, LPERR04G15630, LPERR03G27440, LPERR01G03110, LPERR01G16060, LPERR08G20280, LPERR09G00230, LPERR12G15010, LPERR03G27340, LPERR08G10870, LPERR05G11230, LPERR05G05340, LPERR05G08800, LPERR07G16750, LPERR12G09590, LPERR02G13960, LPERR03G31030, LPERR08G03490, EPlLPEG00000000468, LPERR06G13300, LPERR11G09600, LPERR02G05480, LPERR10G06520, LPERR01G16330,
LPERR11G04930, LPERR02G10900, LPERR02G16110, LPERR02G19280, EPlLPEG00000000150, LPERR10G05090, LPERR04G00130, LPERR11G14410, LPERR05G11500, LPERR11G18520, LPERR04G06310, LPERR11G10170, EPlLPEG00000000115, LPERR03G13900, LPERR08G11150, LPERR09G08380, LPERR02G28690, LPERR02G29560, LPERR02G18680, LPERR01G26900, LPERR11G04020, LPERR05G06250, LPERR01G32660, LPERR05G20090, LPERR08G04130,
LPERR10G01000, LPERR01G12350, LPERR01G01350, LPERR08G00070, LPERR11G14830, LPERR03G28770, LPERR06G17390, LPERR01G29570, LPERR02G02660, LPERR12G13020, LPERR05G10170, LPERR11G07270, LPERR03G35120, LPERR02G08030, LPERR03G28020, LPERR06G04310, LPERR08G11480, LPERR11G10560, LPERR10G13530, LPERR12G03700, LPERR01G06230, LPERR06G05280, LPERR08G00730, LPERR05G08010, LPERR02G23690,
LPERR08G10670, LPERR06G03020, LPERR07G14780, LPERR05G04500, LPERR04G26310, LPERR07G14060, LPERR02G21350, LPERR02G12510, LPERR05G07150, LPERR04G06620, LPERR06G02830, LPERR05G06620, LPERR06G01190, LPERR03G03460, LPERR08G01030, LPERR01G17430, LPERR10G01680, LPERR03G32650, LPERR07G11660, LPERR12G03110, LPERR04G23120, LPERR05G00680, LPERR02G19900, LPERR01G15340, LPERR10G07170,
EPlLPEG00000000295, LPERR12G16710, LPERR03G12870, LPERR02G12970, LPERR09G14140, LPERR09G01590, LPERR10G05980, LPERR05G17440, LPERR08G11070, LPERR03G15060, LPERR07G15630, LPERR07G23880, LPERR07G09550, LPERR01G31530, LPERR05G19290, LPERR12G11280, LPERR07G14620, LPERR05G08120, LPERR04G17290, LPERR12G05880, LPERR12G10580, LPERR01G38740, LPERR10G15290, EPlLPEG00000001410, LPERR09G00940,
LPERR05G13780, LPERR05G12890, LPERR03G19790, LPERR01G26650, LPERR11G11730, LPERR08G09340, LPERR03G23450, LPERR06G11710, EPlLPEG00000001133, LPERR06G00710, LPERR10G15680, LPERR05G06050, LPERR05G20190, LPERR05G13750, LPERR11G16960, LPERR02G31270, LPERR03G00830, LPERR02G03140, LPERR01G37350, EPlLPEG00000000214, LPERR01G06470, LPERR02G29950, EPlLPEG00000001454, EPlLPEG00000000174, LPERR01G07110,
LPERR07G03250, LPERR04G26260, LPERR07G00050, LPERR06G03370, LPERR08G13550, LPERR11G07380, LPERR09G00780, LPERR12G12620, EPlLPEG00000001165, LPERR09G13130, LPERR03G04540, LPERR01G21430, EPlLPEG00000000655, LPERR03G24150, LPERR06G17740, LPERR07G20620, LPERR06G15700, LPERR06G21890, LPERR03G14500, EPlLPEG00000001292, LPERR02G11920, LPERR08G14380, LPERR10G12220, LPERR04G22080, LPERR04G04110,
EPlLPEG00000001401, LPERR02G19480, LPERR01G04260, LPERR02G04270, LPERR01G24270, EPlLPEG00000001239, LPERR05G13070, LPERR06G16990, LPERR04G20880, LPERR02G17110, LPERR09G07970, LPERR05G02640, LPERR01G09850, LPERR08G12890, LPERR05G08520, LPERR08G19090, LPERR08G00750, LPERR01G29710, LPERR01G37000, LPERR08G04630, LPERR12G14040, LPERR02G03600, LPERR03G05150, LPERR11G20130, EPlLPEG00000001910,
LPERR05G15040, LPERR06G18220, LPERR02G20560, LPERR05G17120, LPERR02G31760, LPERR01G33460, LPERR09G05420, LPERR02G10350, LPERR09G02240, LPERR08G08370, LPERR06G22140, LPERR01G06560, LPERR02G11560, LPERR01G34690, LPERR06G00840, LPERR05G02430, LPERR12G00430, LPERR08G07940, LPERR11G04860, LPERR01G11840, LPERR10G03280, LPERR07G21920, LPERR05G07660, EPlLPEG00000001952, LPERR03G23520,
LPERR01G08660, LPERR01G12590, LPERR10G01510, LPERR03G28960, LPERR06G12860, LPERR02G06170, LPERR09G13030, LPERR03G32640, LPERR12G17000, LPERR11G00050, LPERR07G18780, LPERR01G01150, LPERR05G01960, LPERR06G01400, LPERR11G00610, LPERR08G18100, LPERR02G02950, LPERR11G04310, LPERR04G01540, LPERR03G07450, LPERR01G39950, LPERR03G16450, LPERR05G08110, LPERR01G21820, LPERR01G27780,
LPERR02G10230, LPERR02G14980, LPERR11G17600, LPERR09G07360, EPlLPEG00000001488, LPERR02G31670, LPERR12G10730, LPERR01G19090, LPERR04G18990, LPERR04G18030, LPERR07G11710, LPERR01G29750, LPERR06G06760, LPERR05G11410, LPERR06G23000, LPERR05G13220, LPERR03G18040, LPERR02G04220, LPERR10G02230, LPERR01G01910, LPERR08G20800, LPERR12G08420, LPERR02G17920, LPERR01G05380, LPERR02G00260,
LPERR04G24720, LPERR09G11250, EPlLPEG00000001600, LPERR02G02430, LPERR06G21470, EPlLPEG00000000009, LPERR10G11900, LPERR08G07430, LPERR05G21880, LPERR02G19040, LPERR03G28850, LPERR06G04470, LPERR04G00550, LPERR07G02400, LPERR07G24210, LPERR12G10640, LPERR04G01770, LPERR06G04900, LPERR12G15060, LPERR01G36110, LPERR04G05950, LPERR01G16730, LPERR01G13810, LPERR06G16650, LPERR02G05400,
LPERR05G16030, EPlLPEG00000001156, LPERR01G12810, LPERR02G13850, LPERR04G01950, LPERR01G29720, LPERR04G23130, LPERR08G10340, LPERR12G14900, LPERR02G10740, LPERR02G02770, LPERR10G10530, LPERR06G19350, LPERR07G23070, LPERR01G37900, LPERR07G18260, LPERR01G02580, LPERR02G01370, LPERR09G04570, LPERR06G04750, LPERR04G03680, LPERR12G09580, LPERR02G21770, LPERR05G16480, LPERR07G03070,
LPERR08G05000, LPERR06G13070, EPlLPEG00000001754, LPERR07G22520, LPERR03G21740, LPERR12G15110, LPERR06G12710, LPERR09G05110, LPERR01G16930, LPERR01G07830, LPERR07G22140, LPERR07G09100, LPERR08G05580, LPERR09G01670, LPERR08G06630, LPERR12G14600, LPERR08G02930, LPERR01G38940, EPlLPEG00000001066, EPlLPEG00000001018, LPERR02G07890, LPERR07G08470, LPERR03G09690, LPERR03G00940, LPERR09G15120,
LPERR03G15400, LPERR10G11090, LPERR07G10800, LPERR02G08580, LPERR05G21900, LPERR03G02900, LPERR04G04800, LPERR09G15740, LPERR08G18340, LPERR01G36260, LPERR07G19990, LPERR01G37280, LPERR06G16890, LPERR01G06770, LPERR05G10820, LPERR03G16160, LPERR01G06060, LPERR09G02600, LPERR11G00530, EPlLPEG00000001696, LPERR07G06550, LPERR09G11810, LPERR07G13190, LPERR01G25420, LPERR08G06210,
LPERR07G05880, LPERR01G17080, LPERR08G04570, LPERR08G01640, LPERR12G11910, LPERR11G05930, LPERR05G00400, LPERR08G10250, LPERR02G09550, LPERR05G12140, EPlLPEG00000001382, LPERR03G20040, EPlLPEG00000001425, LPERR01G22460, LPERR05G02830, LPERR11G06230, LPERR02G28500, LPERR05G22630, LPERR07G22240, LPERR11G16610, LPERR10G14500, LPERR03G02650, LPERR07G07370, LPERR02G30160, LPERR09G15140,
LPERR08G10100, LPERR04G01460, LPERR06G09760, LPERR07G19370, LPERR05G11880, LPERR03G13330, LPERR01G08100, LPERR12G01390, LPERR01G21460, LPERR02G30370, LPERR12G04330, LPERR12G03650, LPERR03G09440, LPERR11G15160, LPERR01G01100, LPERR02G16100, LPERR07G20550, LPERR02G14710, LPERR09G07430, EPlLPEG00000001164, LPERR02G20830, LPERR02G24020, LPERR01G02990, LPERR07G22490, EPlLPEG00000000216,
LPERR02G05850, LPERR03G01020, LPERR02G22770, LPERR09G02420, LPERR04G26350, LPERR11G01820, LPERR08G16320, LPERR01G21410, LPERR08G17400, LPERR12G11060, EPlLPEG00000001873, LPERR02G09810, LPERR07G01390, LPERR01G17420, LPERR01G38550, LPERR02G03720, LPERR01G35280, LPERR02G24690, LPERR06G00770, LPERR05G14870, LPERR01G31480, LPERR06G21590, LPERR03G22500, LPERR02G27150, LPERR07G14240,
LPERR03G06710, LPERR12G16390, EPlLPEG00000001289, LPERR03G32270, EPlLPEG00000001733, LPERR02G24540, LPERR05G04950, LPERR02G08260, LPERR06G01840, LPERR08G11310, LPERR06G00700, LPERR04G01350, LPERR06G18640, LPERR06G19720, LPERR04G25700, LPERR12G02690, LPERR11G17230, LPERR03G31470, LPERR04G11280, LPERR01G33120, LPERR01G04590, EPlLPEG00000001193, LPERR04G00440, LPERR08G19320, LPERR04G11530,
LPERR01G34340, LPERR02G19890, LPERR04G16920, LPERR03G16460, LPERR06G17930, LPERR07G19410, LPERR03G00930, LPERR09G00010, LPERR08G01770, LPERR03G20110, LPERR05G10040, LPERR08G03090, LPERR06G20500, LPERR08G02700, LPERR01G05810, LPERR08G20370, LPERR08G08950, LPERR10G15020, LPERR01G37110, LPERR06G21390, LPERR07G07290, LPERR02G25580, LPERR06G17050, EPlLPEG00000001876, LPERR03G05660,
LPERR02G15420, LPERR07G10490, LPERR03G06430, LPERR03G00490, LPERR07G22980, LPERR11G09070, LPERR08G20320, LPERR04G07310, LPERR03G25690, LPERR05G00440, LPERR02G15200, LPERR06G14150, LPERR01G08110, LPERR09G04380, LPERR02G19320, LPERR05G04880, LPERR08G20350, LPERR06G18280, LPERR03G30530, LPERR01G17230, LPERR08G03280, LPERR01G00230, LPERR04G17980, LPERR10G07000, LPERR04G25770,
LPERR07G21340, LPERR06G14050, LPERR03G17710, LPERR06G20680, LPERR07G17110, LPERR04G10010, LPERR06G20300, LPERR08G02980, LPERR05G05320, LPERR08G12000, LPERR02G12310, LPERR01G15210, LPERR07G13200, LPERR05G10880, LPERR03G28900, LPERR09G15910, LPERR01G36490, LPERR02G26770, LPERR12G03400, LPERR07G00780, LPERR10G14030, LPERR03G33320, LPERR04G13110, LPERR01G40260, LPERR12G07760,
LPERR02G01060, LPERR05G12910, LPERR11G05200, LPERR07G11020, LPERR10G01740, LPERR12G05070, LPERR09G04550, LPERR03G34460, LPERR02G16020, LPERR11G15500, LPERR07G21830, LPERR03G35660, LPERR01G37500, LPERR09G05410, LPERR02G06250, LPERR11G05890, LPERR01G05510, LPERR10G10250, LPERR12G16530, LPERR03G12070, LPERR03G23060, LPERR10G06440, LPERR11G16340, LPERR02G30230, LPERR09G13770,
LPERR11G08020, LPERR08G04850, LPERR11G05060, LPERR12G14430, LPERR08G16170, LPERR05G14120, EPlLPEG00000001081, LPERR11G11080, LPERR02G25990, LPERR11G03830, LPERR12G11410, LPERR07G01140, LPERR02G17550, LPERR08G01940, LPERR04G18980, LPERR03G03550, LPERR09G11880, LPERR10G09500, LPERR07G07860, LPERR03G27510, LPERR06G04390, LPERR05G01710, LPERR03G09150, LPERR11G07710, LPERR06G14420,
LPERR04G18220, LPERR10G10180, EPlLPEG00000000149, LPERR01G35420, LPERR05G21890, LPERR06G16120, LPERR09G00740, LPERR12G13330, LPERR03G17370, LPERR08G00540, LPERR09G05690, LPERR06G08660, LPERR02G25480, LPERR07G12980, LPERR04G21460, LPERR06G02730, LPERR01G28380, LPERR11G15080, LPERR10G00570, LPERR01G04390, LPERR12G03680, LPERR10G03030, LPERR05G08260, LPERR05G11350, LPERR09G13100,
LPERR08G09380, LPERR04G10570, LPERR03G05810, LPERR10G04660, LPERR03G35280, LPERR08G18720, LPERR09G16200, LPERR08G10540, LPERR01G14860, LPERR01G05060, LPERR03G23770, LPERR09G12030, LPERR06G23440, LPERR06G11240, EPlLPEG00000001783, LPERR12G10570, EPlLPEG00000001253, LPERR04G07900, LPERR04G21030, LPERR11G18960, LPERR04G00400, LPERR08G17810, LPERR01G22370, LPERR08G19480, LPERR07G20840,
LPERR01G15670, LPERR03G10790, LPERR11G15970, LPERR12G12020, LPERR06G08210, LPERR01G02500, LPERR01G08300, LPERR02G28250, LPERR01G36610, LPERR10G07030, LPERR10G00690, LPERR04G15730, LPERR11G11780, LPERR07G12620, LPERR01G13020, LPERR08G12720, LPERR03G18420, LPERR11G10430, LPERR06G15210, LPERR08G18960, LPERR03G20330, LPERR04G01830, LPERR01G00240, LPERR06G02720, LPERR05G17610,
LPERR01G19360, LPERR05G02240, LPERR05G16600, LPERR07G11930, LPERR03G33980, LPERR12G09910, LPERR12G15530, LPERR03G26740, LPERR02G15790, LPERR02G28450, LPERR03G19050, LPERR08G04000, LPERR01G02870, LPERR10G07120, LPERR06G16070, LPERR04G19560, LPERR06G02680, LPERR02G26730, LPERR11G00630, LPERR03G34170, LPERR05G02950, LPERR08G20340, LPERR10G09210, LPERR03G01400, LPERR09G03200,
LPERR09G04770, LPERR07G10710, LPERR03G24380, LPERR10G12940, LPERR08G12100, LPERR06G17580, LPERR08G01360, LPERR03G03720, LPERR07G06090, LPERR02G11810, LPERR05G02280, LPERR04G18880, LPERR06G07860, LPERR02G13970, LPERR02G11610, LPERR06G05070, LPERR09G06890, LPERR12G04760, LPERR03G17670, LPERR05G09220, LPERR03G32040, LPERR04G07750, LPERR03G32380, LPERR01G10400, LPERR01G35520,
LPERR06G11630, LPERR11G03040, LPERR09G16440, LPERR10G03290, LPERR03G21450, LPERR06G22620, LPERR03G03690, LPERR06G17410, LPERR04G25200, LPERR06G21430, LPERR12G14740, LPERR10G02600, LPERR01G02800, LPERR01G08560, LPERR12G10050, LPERR04G17170, LPERR02G28600, LPERR04G11870, LPERR04G07510, LPERR06G16800, LPERR12G04460, LPERR03G11900, LPERR09G02100, LPERR02G20700, LPERR01G40210,
EPlLPEG00000000182, LPERR08G12730, LPERR07G01050, LPERR09G00190, LPERR06G12920, LPERR05G06400, LPERR12G13870, LPERR04G00520, LPERR04G06570, LPERR09G14240, LPERR02G15620, LPERR01G23130, LPERR07G19380, LPERR03G01900, LPERR04G00290, LPERR06G21110, LPERR07G13000, LPERR04G16130, LPERR03G18760, LPERR03G17540, LPERR06G13180, LPERR02G26380, LPERR05G04630, LPERR01G11710, EPlLPEG00000001218,
LPERR07G19570, LPERR02G01660, LPERR06G16810, LPERR11G15390, LPERR09G12430, LPERR05G03060, LPERR03G04500, LPERR06G04970, LPERR06G19940, LPERR03G04520, LPERR08G15250, LPERR05G18130, LPERR02G31130, LPERR07G20810, LPERR02G29610, LPERR01G32070, LPERR02G17130, LPERR01G02340, LPERR04G18240, LPERR05G03750, LPERR05G05640, LPERR09G02440, LPERR06G15510, LPERR09G14460, LPERR01G37670,
LPERR02G29890, LPERR12G08830, LPERR10G07370, LPERR01G19380, LPERR03G15460, LPERR04G13660, LPERR02G19530, LPERR12G02660, LPERR10G14860, LPERR06G21770, LPERR06G22800, LPERR08G16670, LPERR05G01380, LPERR02G23460, LPERR04G23000, LPERR11G13070, LPERR01G03300, LPERR04G07780, LPERR06G01510, LPERR01G27570, LPERR04G25360, LPERR04G04180, LPERR03G00170, LPERR08G14220, LPERR06G07990,
LPERR10G07780, LPERR08G02830, LPERR04G08390, LPERR04G06050, LPERR06G05140, LPERR09G15790, LPERR05G18940, LPERR01G09180, LPERR07G20390, LPERR04G16370, LPERR02G21500, LPERR05G01940, LPERR02G22930, LPERR06G14540, LPERR09G08700, LPERR12G08600, LPERR09G08150, LPERR09G06350, LPERR12G05300, LPERR11G15220, EPlLPEG00000000673, LPERR06G05520, LPERR10G04320, LPERR01G11020, LPERR06G17370,
LPERR09G05910, LPERR04G25750, LPERR08G20590, LPERR12G11950, LPERR03G22240, LPERR10G03090, LPERR06G00040, LPERR06G21270, LPERR05G07070, LPERR07G17990, LPERR03G26720, LPERR02G07010, LPERR01G25550, LPERR07G09990, EPlLPEG00000001884, LPERR01G12860, LPERR10G01250, LPERR08G09980, LPERR01G08800, LPERR04G12670, LPERR05G13530, LPERR03G33480, LPERR01G01260, LPERR12G05920, LPERR04G16940,
LPERR01G28630, LPERR02G29960, LPERR05G23060, LPERR03G10540, LPERR12G16840, LPERR05G04160, LPERR05G08600, LPERR10G15460, LPERR11G02740, LPERR11G00550, LPERR03G33760, LPERR05G20510, LPERR01G09960, LPERR05G20520, LPERR08G14160, LPERR11G16630, LPERR05G23680, LPERR12G13240, LPERR01G03160, LPERR02G14320, LPERR06G19480, LPERR02G22510, LPERR02G10760, LPERR12G01480, LPERR10G10210,
LPERR12G14060, LPERR08G15180, LPERR08G09400, LPERR09G13270, LPERR08G13480, LPERR06G05540, EPlLPEG00000001965, LPERR12G03160, LPERR06G09060, LPERR12G13060, LPERR08G00010, LPERR04G21060, LPERR01G40220, LPERR09G15510, LPERR08G00210, LPERR03G35440, LPERR08G20000, LPERR02G09460, LPERR12G01530, LPERR06G00110, LPERR01G09620, LPERR02G06130, LPERR06G05880, LPERR07G23390, LPERR01G01650,
LPERR05G14850, EPlLPEG00000001010, LPERR02G12500, LPERR02G13100, LPERR05G01820, EPlLPEG00000000628, LPERR07G24180, LPERR03G19920, LPERR07G20160, LPERR11G20560, LPERR02G00420, LPERR01G25200, LPERR03G00730, LPERR07G07870, LPERR02G10970, LPERR11G03510, LPERR05G04840, LPERR11G15910, LPERR02G09060, LPERR12G16000, LPERR03G08010, LPERR01G03760, LPERR02G14440, LPERR07G09840, LPERR08G03720,
LPERR03G01740, LPERR05G12320, LPERR05G13710, LPERR09G11790, LPERR01G00970, LPERR02G12360, LPERR01G26540, LPERR07G10220, LPERR10G05450, LPERR02G24770, LPERR03G16210, LPERR08G00740, LPERR01G13740, LPERR10G15340, LPERR02G26790, LPERR09G06470, LPERR01G09090, LPERR01G37770, LPERR02G01020, LPERR08G19770, LPERR02G11270, EPlLPEG00000000662, LPERR07G18990, LPERR01G28090, LPERR01G16130,
LPERR02G06110, LPERR08G15450, LPERR07G02030, LPERR10G08900, LPERR09G14210, LPERR11G13250, LPERR03G27720, LPERR07G10170, LPERR04G17720, LPERR07G02720, LPERR08G18300, LPERR09G14400, LPERR03G32630, LPERR06G04430, LPERR09G02210, LPERR03G34470, LPERR07G06230, LPERR08G17010, LPERR07G08490, LPERR08G20130, LPERR02G04830, LPERR11G13150, LPERR08G16160, LPERR07G00130, LPERR07G00500,
LPERR09G13320, LPERR03G04010, LPERR12G14230, LPERR02G18740, LPERR06G08600, LPERR07G21590, LPERR05G17490, LPERR07G05980, LPERR12G05370, LPERR09G00250, LPERR10G13950, LPERR12G11840, LPERR11G11100, LPERR05G02690, LPERR11G15600, LPERR09G15300, LPERR10G14100, LPERR03G03620, LPERR06G10370, LPERR03G29050, LPERR04G17390, LPERR04G16160, LPERR12G04140, LPERR02G05840, LPERR08G03160,
LPERR07G15570, LPERR12G01100, LPERR03G09850, LPERR01G39700, LPERR01G13000, LPERR10G13590, LPERR07G12560, LPERR09G11110, LPERR02G27510, LPERR08G04160, LPERR03G19340, LPERR06G00360, LPERR12G07390, LPERR03G24140, LPERR02G17400, LPERR01G27470, LPERR06G21070, LPERR02G26910, LPERR09G10070, LPERR09G12380, LPERR08G06480, LPERR07G00650, LPERR08G02020, LPERR11G14330, LPERR06G12390,
LPERR04G23710, LPERR04G22810, LPERR09G01890, LPERR08G07770, LPERR01G15790, LPERR11G05860, LPERR06G12450, LPERR04G00310, LPERR11G00620, LPERR02G17800, LPERR03G00280, EPlLPEG00000001481, LPERR04G06970, LPERR08G12930, LPERR06G21580, LPERR10G08190, LPERR06G00440, LPERR03G16920, LPERR11G07650, LPERR11G01910, LPERR04G03870, LPERR01G22790, LPERR02G09110, LPERR07G17510, LPERR10G03470,
LPERR04G04820, LPERR08G18800, LPERR09G13670, LPERR04G23080, LPERR05G07850, LPERR05G14660, LPERR06G18330, LPERR06G05030, EPlLPEG00000001516, LPERR02G19100, LPERR09G15630, LPERR03G05470, LPERR05G16940, LPERR03G12280, LPERR02G06080, LPERR05G03490, LPERR06G05120, LPERR02G02120, LPERR02G07390, LPERR12G15570, LPERR03G26190, LPERR07G17390, LPERR02G30830, LPERR03G21350, LPERR04G21000,
LPERR03G31350, LPERR03G31650, EPlLPEG00000001529, LPERR11G08040, LPERR01G13570, LPERR12G05540, LPERR09G03100, LPERR01G24280, LPERR11G09930, LPERR11G09530, LPERR11G10240, LPERR04G09040, LPERR06G01820, LPERR07G05080, LPERR12G08530, LPERR03G24190, LPERR06G09580, LPERR06G21970, LPERR05G01550, LPERR06G20440, LPERR01G26250, LPERR01G19410, LPERR09G00510, LPERR03G18450, EPlLPEG00000001841,
LPERR07G04780, LPERR08G01520, LPERR12G07570, LPERR01G19280, LPERR02G02960, LPERR07G12640, EPlLPEG00000001941, LPERR03G26420, LPERR02G28560, LPERR03G05480, LPERR09G16400, LPERR08G16600, LPERR03G10280, LPERR05G14260, LPERR07G12440, LPERR06G15600, LPERR01G26500, LPERR09G14090, LPERR07G10260, LPERR02G01750, LPERR05G10770, LPERR07G10420, LPERR02G16820, LPERR08G05100, LPERR03G10800,
LPERR04G13400, LPERR01G16350, LPERR05G18990, LPERR08G00440, LPERR06G22310, LPERR01G12080, LPERR07G13440, LPERR08G20450, LPERR03G17550, LPERR12G16650, LPERR03G02150, EPlLPEG00000001700, LPERR04G23870, LPERR11G02800, LPERR07G04150, LPERR08G11120, LPERR02G16220, LPERR05G08840, LPERR08G10710, LPERR11G11770, LPERR05G08140, LPERR03G35570, LPERR03G25230, LPERR03G35600, LPERR10G10720,
LPERR05G23650, LPERR07G08220, LPERR07G14210, LPERR10G07630, LPERR12G00520, LPERR10G07750, LPERR05G12770, LPERR05G08830, LPERR03G16690, LPERR01G24620, LPERR04G01080, LPERR11G14250, LPERR04G16100, LPERR06G05770, LPERR03G04820, LPERR06G20460, LPERR03G18520, LPERR02G22560, LPERR03G20180, LPERR03G03270, LPERR03G28620, LPERR08G07780, LPERR02G31120, EPlLPEG00000001543, LPERR09G09940,
LPERR12G10390, LPERR05G22450, LPERR03G11350, LPERR10G08580, LPERR01G03690, LPERR04G06740, LPERR09G14540, LPERR02G25730, LPERR01G00080, LPERR02G11410, LPERR07G12600, LPERR07G07800, LPERR04G05500, LPERR06G00400, LPERR03G12950, LPERR06G12630, LPERR02G08680, LPERR05G11910, LPERR06G10010, LPERR02G11860, LPERR02G28030, LPERR05G17970, LPERR09G14680, LPERR11G04560, LPERR10G10780,
LPERR01G30350, LPERR06G04110, LPERR03G04800, EPlLPEG00000000687, LPERR06G04000, LPERR03G18480, LPERR06G09890, LPERR06G09270, LPERR08G03990, LPERR03G31870, LPERR01G21900, LPERR08G18080, LPERR02G22730, LPERR01G03850, LPERR03G28370, LPERR04G03910, LPERR04G21550, LPERR03G33490, LPERR02G08770, LPERR12G12220, LPERR01G10310, LPERR06G22700, LPERR12G00170, LPERR11G14350, LPERR05G11040,
LPERR12G05590, LPERR06G11570, LPERR04G25730, LPERR07G09370, LPERR03G34840, LPERR07G02790, LPERR05G23610, LPERR05G01040, LPERR05G04240, LPERR08G20290, LPERR09G04980, LPERR01G15200, LPERR05G10760, LPERR04G04600, LPERR08G14200, LPERR08G15240, LPERR12G14100, LPERR01G28120, LPERR06G15180, LPERR04G20210, LPERR12G02040, LPERR05G23120, LPERR04G24630, LPERR08G17140, EPlLPEG00000001637,
LPERR05G00090, LPERR05G02230, LPERR02G01220, LPERR08G04540, LPERR03G22330, LPERR05G19570, LPERR07G05820, LPERR12G15490, LPERR11G10950, LPERR10G02160, LPERR01G18430, LPERR05G08250, LPERR08G10860, LPERR07G06990, LPERR01G28530, LPERR01G35920, LPERR06G14840, LPERR10G02670, LPERR12G07860, LPERR02G18140, LPERR01G09940, LPERR08G18980, LPERR11G15070, LPERR03G13540, LPERR07G13300,
LPERR05G00980, LPERR03G15110, LPERR07G05870, LPERR01G02530, LPERR10G02710, LPERR02G22640, LPERR06G04240, LPERR11G03350, LPERR09G04390, LPERR03G20340, LPERR11G06050, LPERR01G02450, LPERR03G35100, LPERR06G01690, LPERR09G15650, LPERR05G14240, LPERR07G06740, LPERR05G00610, LPERR08G11060, LPERR03G28830, LPERR05G14210, LPERR08G19300, LPERR05G07610, LPERR03G33190, LPERR05G18820,
LPERR10G12320, LPERR01G01730, LPERR01G06860, LPERR05G04000, LPERR01G30360, LPERR03G35510, LPERR11G00250, LPERR05G21640, LPERR12G14910, LPERR01G26710, LPERR01G31290, LPERR01G25830, LPERR01G05310, EPlLPEG00000001183, LPERR11G19480, LPERR07G14640, LPERR01G31270, LPERR11G08340, LPERR02G18840, LPERR03G29280, LPERR05G07780, LPERR02G11310, LPERR02G02720, EPlLPEG00000001683, LPERR08G02960,
LPERR02G04790, LPERR07G12720, LPERR01G08360, LPERR11G20190, LPERR11G10740, LPERR12G10970, LPERR07G20790, LPERR01G09980, LPERR08G02100, LPERR10G07960, LPERR06G16450, LPERR02G05080, LPERR11G08870, LPERR02G29800, LPERR08G11760, EPlLPEG00000000246, LPERR06G23040, LPERR08G05370, LPERR03G30690, LPERR02G22240, EPlLPEG00000000049, LPERR02G00870, LPERR05G02020, LPERR02G10850, LPERR01G05720,
LPERR05G12370, LPERR03G29120, LPERR02G14110, LPERR05G20100, LPERR05G21510, LPERR02G30820, LPERR10G11120, LPERR03G07550, LPERR05G12500, LPERR04G18000, EPlLPEG00000000650, LPERR11G01850, LPERR03G24510, LPERR04G02610, LPERR02G30540, LPERR11G10800, LPERR01G16090, LPERR01G25140, LPERR09G09060, LPERR02G08460, LPERR02G15730, LPERR01G30060, LPERR02G07360, LPERR07G15540, LPERR03G16950,
EPlLPEG00000001281, LPERR11G18270, LPERR12G13990, LPERR06G11830, LPERR06G09460, LPERR08G06290, LPERR04G03820, LPERR01G17470, LPERR01G29190, LPERR01G02570, LPERR08G14630, LPERR04G02690, LPERR11G06990, LPERR03G25500, EPlLPEG00000000024, LPERR08G20170, LPERR07G03760, LPERR03G08390, LPERR08G16810, LPERR04G26360, LPERR02G08800, LPERR04G04370, LPERR05G12980, LPERR04G20150, LPERR11G19500,
LPERR10G05580, LPERR06G01360, LPERR01G33980, LPERR10G00290, LPERR09G11560, EPlLPEG00000001655, LPERR01G11010, LPERR03G01690, LPERR02G14640, LPERR04G24580, LPERR11G08860, LPERR01G18790, LPERR02G30640, LPERR09G02120, LPERR09G08490, LPERR09G01870, LPERR05G15330, LPERR01G18120, LPERR04G05860, LPERR02G06680, LPERR02G16900, LPERR07G19040, LPERR04G18550, LPERR12G02620, LPERR06G01490
